L-phenylalanine biosynthesis in Flavobacterium cerinum

Class: Amino-acid biosynthesis. Proteins placed by automatic annotation (unreviewed entries).

Sub-pathway: phenylpyruvate from prephenate
Step 1 of 1: prephenate dehydratase (EC 4.2.1.51). Genes: EPI11_01935 (A0A444HFR3)
  prephenate + H(+) = 3-phenylpyruvate + CO2 + H2O [RHEA:21648]
